Organism: Mesosutterella multiformis. Proteins placed by automatic annotation (unreviewed entries).

Member: glycine hydroxymethyltransferase (EC 2.1.2.1). Genes: glyA1 (MESMUL_04570, A0A388SBT8)
  (6R)-5,10-methylene-5,6,7,8-tetrahydrofolate + glycine + H2O = (6S)-5,6,7,8-tetrahydrofolate + L-serine [RHEA:15481]
Member: formate--tetrahydrofolate ligase (EC 6.3.4.3). Genes: fhs (MESMUL_02210, A0A388S9D1)
  (6S)-5,6,7,8-tetrahydrofolate + formate + ATP = (6R)-10-formyltetrahydrofolate + ADP + phosphate [RHEA:20221]
Member: methylenetetrahydrofolate dehydrogenase (NADP(+)) (EC 1.5.1.5); methenyltetrahydrofolate cyclohydrolase (EC 3.5.4.9). Genes: folD (MESMUL_09370, A0A388SD68)
  (6R)-5,10-methylene-5,6,7,8-tetrahydrofolate + NADP(+) = (6R)-5,10-methenyltetrahydrofolate + NADPH [RHEA:22812]
  (6R)-5,10-methenyltetrahydrofolate + H2O = (6R)-10-formyltetrahydrofolate + H(+) [RHEA:23700]

Pathway: tetrahydrofolate interconversion (one-carbon metabolism) in Mesosutterella multiformis.
